Organism: Streptosporangium roseum DSM 43021. Proteins placed by automatic annotation (unreviewed entries).

Other members. Genes: Sros_3828 (D2ATM7)

Pathway: phytoene biosynthesis (carotenoid biosynthesis) in Streptosporangium roseum DSM 43021.
